# AA1G00053 targets

Organism: Aethionema arabicum
Source: PlantRegMap
Method: promoter scan with the factor's binding motif, no further support

Genes with the motif in their promoter (571):
AA102G00013, AA102G00014, AA102G00015, AA102G00111, AA102G00138, AA102G00139, AA102G00159, AA102G00193, AA102G00194, AA102G00334, AA105G00003, AA105G00015, AA105G00039, AA108G00005, AA10G00042, AA10G00048, AA10G00074, AA10G00099, AA10G00119, AA10G00148, AA10G00202, AA10G00313, AA10G00328, AA10G00367, AA10G00412,
AA10G00464, AA10G00465, AA114G00009, AA1165G00002, AA116G00007, AA116G00014, AA1173G00002, AA1178G00001, AA118G00014, AA118G00026, AA118G00043, AA118G00063, AA119G00002, AA119G00018, AA119G00024, AA11G00009, AA11G00112, AA121G00010, AA121G00013, AA1237G00001, AA123G00016, AA123G00061, AA123G00066, AA123G00083, AA123G00128,
AA125G00002, AA1268G00001, AA128G00005, AA12G00001, AA12G00045, AA12G00133, AA131G00012, AA131G00072, AA133G00012, AA134G00036, AA136G00002, AA13G00065, AA13G00084, AA13G00136, AA147G00001, AA148G00002, AA14G00009, AA14G00062, AA150G00004, AA153G00001, AA157G00011, AA15G00039, AA15G00059, AA15G00070, AA15G00071,
AA15G00107, AA15G00126, AA15G00166, AA15G00169, AA15G00188, AA15G00194, AA15G00261, AA15G00268, AA168G00033, AA169G00011, AA16G00023, AA16G00041, AA16G00102, AA16G00108, AA16G00109, AA170G00003, AA171G00004, AA176G00005, AA17G00064, AA17G00093, AA17G00099, AA17G00134, AA187G00004, AA188G00004, AA18G00019,
AA18G00020, AA18G00114, AA18G00144, AA18G00161, AA18G00184, AA18G00199, AA193G00006, AA1941G00001, AA198G00022, AA198G00025, AA19G00174, AA19G00191, AA19G00216, AA19G00292, AA19G00300, AA19G00343, AA19G00367, AA19G00483, AA1G00045, AA1G00117, AA1G00128, AA1G00146, AA1G00180, AA200G00002, AA20G00025,
AA2131G00001, AA219G00008, AA21G00036, AA21G00100, AA21G00104, AA21G00129, AA21G00183, AA21G00212, AA21G00226, AA21G00252, AA21G00351, AA21G00353, AA21G00379, AA21G00390, AA21G00444, AA21G00562, AA221G00006, AA221G00007, AA222G00002, AA224G00008, AA227G00003, AA22G00021, AA22G00022, AA22G00060, AA22G00115,
AA237G00004, AA23G00016, AA23G00044, AA23G00051, AA23G00059, AA23G00068, AA23G00090, AA24G00035, AA253G00004, AA25G00041, AA25G00075, AA25G00084, AA263G00003, AA268G00004, AA26G00007, AA26G00068, AA26G00081, AA26G00087, AA26G00134, AA26G00173, AA26G00244, AA26G00342, AA26G00343, AA26G00398, AA26G00435,
AA26G00494, AA26G00514, AA26G00517, AA26G00576, AA26G00595, AA26G00596, AA26G00614, AA26G00642, AA26G00703, AA26G00709, AA26G00804, AA273G00001, AA279G00002, AA27G00014, AA27G00015, AA27G00195, AA27G00217, AA287G00001, AA287G00002, AA287G00003, AA28G00002, AA29G00006, AA29G00026, AA29G00035, AA29G00183,
AA29G00251, AA29G00258, AA2G00078, AA2G00135, AA2G00154, AA2G00183, AA2G00187, AA2G00194, AA2G00215, AA305G00007, AA309G00004, AA30G00020, AA30G00028, AA30G00033, AA30G00046, AA30G00231, AA30G00285, AA30G00312, AA30G00379, AA31G00027, AA31G00092, AA31G00093, AA31G00176, AA31G00188, AA31G00285,
AA31G00320, AA31G00328, AA31G00333, AA31G00352, AA31G00358, AA31G00386, AA31G00468, AA31G00555, AA31G00560, AA31G00600, AA31G00603, AA31G00632, AA31G00693, AA31G00741, AA31G00748, AA31G00781, AA31G00789, AA31G00813, AA31G00860, AA31G00872, AA31G00883, AA32G00123, AA32G00129, AA32G00168, AA32G00221,
AA32G00243, AA32G00288, AA32G00305, AA32G00322, AA32G00331, AA32G00379, AA32G00409, AA32G00414, AA32G00433, AA32G00444, AA32G00479, AA32G00527, AA32G00534, AA32G00540, AA32G00742, AA32G00743, AA32G00797, AA32G00836, AA32G00863, AA32G00870, AA32G00900, AA32G00904, AA32G00916, AA32G00938, AA32G00984,
AA32G01027, AA32G01077, AA32G01093, AA32G01120, AA32G01128, AA32G01139, AA32G01144, AA32G01147, AA32G01206, AA33G00035, AA33G00053, AA33G00074, AA33G00174, AA33G00183, AA33G00201, AA33G00217, AA33G00218, AA33G00240, AA33G00279, AA33G00299, AA347G00007, AA348G00002, AA36G00056, AA375G00001, AA37G00011,
AA37G00089, AA37G00148, AA37G00152, AA37G00157, AA37G00178, AA37G00188, AA38G00054, AA397G00001, AA399G00002, AA39G00009, AA39G00032, AA39G00070, AA39G00071, AA39G00072, AA39G00087, AA39G00158, AA39G00180, AA39G00191, AA39G00267, AA39G00367, AA39G00368, AA39G00375, AA39G00384, AA39G00385, AA39G00426,
AA39G00494, AA39G00548, AA39G00549, AA39G00560, AA39G00573, AA39G00574, AA39G00611, AA39G00612, AA39G00719, AA39G00720, AA39G00735, AA3G00003, AA3G00056, AA3G00067, AA3G00076, AA3G00077, AA3G00104, AA3G00184, AA3G00206, AA3G00259, AA3G00263, AA406G00005, AA40G00080, AA40G00165, AA40G00221,
AA40G00224, AA40G00225, AA40G00228, AA40G00286, AA40G00381, AA40G00390, AA40G00403, AA40G00417, AA40G00425, AA40G00434, AA40G00439, AA40G00571, AA40G00583, AA40G00586, AA40G00631, AA41G00013, AA42G00044, AA43G00001, AA43G00100, AA43G00115, AA44G00018, AA44G00034, AA44G00136, AA44G00155, AA44G00187,
AA44G00213, AA44G00274, AA44G00318, AA44G00359, AA44G00364, AA44G00377, AA44G00390, AA44G00427, AA44G00428, AA44G00502, AA44G00538, AA44G00559, AA44G00625, AA44G00668, AA44G00683, AA455G00001, AA46G00166, AA46G00204, AA485G00001, AA48G00022, AA48G00023, AA49G00019, AA4G00041, AA4G00066, AA4G00074,
AA4G00097, AA4G00100, AA4G00105, AA4G00176, AA4G00180, AA4G00232, AA4G00233, AA4G00300, AA51G00036, AA529G00004, AA52G00056, AA53G00043, AA53G00235, AA53G00332, AA53G00356, AA53G00392, AA53G00437, AA53G00570, AA53G00605, AA53G00717, AA53G00718, AA53G00730, AA53G00750, AA53G00771, AA53G00856,
AA53G00858, AA53G00859, AA53G01022, AA53G01071, AA53G01097, AA53G01138, AA53G01221, AA53G01222, AA53G01223, AA53G01224, AA53G01250, AA540G00001, AA54G00003, AA54G00015, AA54G00028, AA54G00103, AA54G00125, AA54G00141, AA54G00178, AA54G00356, AA54G00369, AA54G00392, AA54G00407, AA55G00009, AA55G00057,
AA55G00060, AA55G00067, AA578G00001, AA57G00056, AA57G00065, AA57G00133, AA57G00187, AA57G00195, AA57G00196, AA57G00215, AA57G00333, AA57G00355, AA57G00356, AA57G00445, AA57G00478, AA57G00509, AA586G00001, AA58G00013, AA58G00014, AA5G00053, AA5G00131, AA5G00192, AA5G00214, AA5G00275, AA606G00001,
AA60G00011, AA60G00042, AA60G00079, AA60G00098, AA60G00102, AA60G00202, AA60G00291, AA61G00072, AA61G00085, AA61G00086, AA61G00089, AA61G00170, AA61G00387, AA61G00390, AA61G00403, AA61G00426, AA61G00464, AA61G00489, AA61G00520, AA61G00527, AA61G00635, AA61G00641, AA61G00673, AA61G00685, AA626G00002,
AA62G00015, AA62G00018, AA63G00027, AA658G00001, AA65G00025, AA65G00057, AA65G00152, AA65G00204, AA65G00210, AA65G00371, AA666G00001, AA66G00022, AA67G00017, AA681G00001, AA68G00020, AA69G00023, AA69G00026, AA69G00030, AA6G00009, AA6G00173, AA6G00185, AA6G00220, AA6G00270, AA6G00304, AA6G00337,
AA746G00001, AA78G00022, AA79G00036, AA7G00020, AA7G00066, AA81G00044, AA82G00020, AA83G00011, AA83G00024, AA87G00047, AA87G00238, AA87G00288, AA87G00289, AA87G00313, AA87G00319, AA87G00344, AA88G00007, AA89G00058, AA8G00084, AA8G00208, AA8G00212, AA8G00220, AA8G00266, AA8G00334, AA8G00335,
AA8G00352, AA93G00075, AA93G00089, AA93G00096, AA93G00192, AA93G00193, AA94G00018, AA96G00049, AA96G00051, AA96G00090, AA96G00130, AA96G00169, AA97G00023, AA9G00023, AA9G00033, AA9G00079, AA9G00080, AA9G00105, AA9G00109, AA9G00188, AA9G00194
